Pathway: Carbohydrate digestion and absorption - Rhinopithecus roxellana (golden snub-nosed monkey)
KEGG pathway rro04973
Organism: Rhinopithecus roxellana (golden snub-nosed monkey) (Eukaryotes > Animals > Mammals > Primates)
The steps and any description are KEGG's general ones. This genome's genes are matched to them by orthology.
Class: Organismal Systems > Digestive system

Dietary carbohydrate in humans and omnivorous animals is a major nutrient. The carbohydrates that we ingest vary from the lactose in milk to complex carbohydrates. These carbohydrates are digested to monosaccharides, mostly glucose, galactose and fructose, prior to absorption in the small intestine. Glucose and galactose are initially transported into the enterocyte by SGLT1 located in the apical brush border membrane and then exit through the basolateral membrane by either GLUT2 or exocytosis. In a new model of intestinal glucose absorption, transport by SGLT1 induces rapid insertion and activation of GLUT2 in the brush border membrane by a PKC betaII-dependent mechanism. Moreover, trafficking of apical GLUT2 is rapidly up-regulated by glucose and artificial sweeteners, which act through T1R2 + T1R3/alpha-gustducin to activate PLC-beta2 and PKC-beta II. Fructose is transported separately by the brush border GLUT5 and then released out of the enterocyte into the blood by GLUT2.

[Interactions and regulation (reference wiring, genes placed by orthology)]
- D-Fructose activates PIK3R3 group (PIK3R3, PIK3R1, PIK3R2, PIK3CD, PIK3CB, PIK3CA).
- PIK3R3 group activates Phosphatidylinositol-3,4,5-trisphosphate.
- Phosphatidylinositol-3,4,5-trisphosphate activates AKT3 group (AKT3, AKT1, AKT2, 115893905 [AKT]).
- AKT3 group indirectly activates SLC2A5.
- The complex of TAS1R2 + TAS1R3 activates GNAT3.
- GNAT3 activates PLCB4 group (PLCB4, PLCB2, PLCB1, PLCB3).
- PLCB4 group activates Diacylglycerol.
- Diacylglycerol activates PRKCB.
- PRKCB indirectly activates SLC2A2.

[Genes]
- HKDC1 (104661961): hexokinase HKDC1 isoform X1 [K00844; EC 2.7.1.1]
- HK1 (104661963): hexokinase-1 isoform X2 [K00844; EC 2.7.1.1]
- HK2 (104674833): hexokinase-2 isoform X1 [K00844; EC 2.7.1.1]
- HK3 (104680441): hexokinase-3 isoform X1 [K00844; EC 2.7.1.1]
- PIK3CD (104663050): phosphatidylinositol 4,5-bisphosphate 3-kinase catalytic subunit delta isoform isoform X1 [K00922; EC 2.7.1.153]
- PIK3CB (104665061): phosphatidylinositol 4,5-bisphosphate 3-kinase catalytic subunit beta isoform isoform X1 [K00922; EC 2.7.1.153]
- PIK3CA (104670605): phosphatidylinositol 4,5-bisphosphate 3-kinase catalytic subunit alpha isoform [K00922; EC 2.7.1.153]
- G6PC3 (104654704): glucose-6-phosphatase 3 isoform X1 [K01084; EC 3.1.3.9]
- G6PC2 (104655034): LOW QUALITY PROTEIN: glucose-6-phosphatase 2 [K01084; EC 3.1.3.9]
- G6PC1 (104679987): glucose-6-phosphatase isoform X1 [K01084; EC 3.1.3.9]
- 104669569: alpha-amylase 2B [K01176; EC 3.2.1.1]
- SI (104658581): sucrase-isomaltase, intestinal [K01203; EC 3.2.1.48, 3.2.1.10]
- LCT (104665436): lactase-phlorizin hydrolase [K01229; EC 3.2.1.108, 3.2.1.62]
- 104665560: uncharacterized protein LOC104665560 isoform X1 [K01538]
- ATP1A3 (104658863): sodium/potassium-transporting ATPase subunit alpha-3 [K01539; EC 7.2.2.13]
- ATP1A4 (104660405): sodium/potassium-transporting ATPase subunit alpha-4 [K01539; EC 7.2.2.13]
- ATP1A2 (104660406): sodium/potassium-transporting ATPase subunit alpha-2 [K01539; EC 7.2.2.13]
- ATP1A1 (104665933): sodium/potassium-transporting ATPase subunit alpha-1 [K01539; EC 7.2.2.13]
- ATP1B2 (104661660): sodium/potassium-transporting ATPase subunit beta-2 [K01540]
- ATP1B4 (104663105): protein ATP1B4 [K01540]
- ATP1B1 (104668956): sodium/potassium-transporting ATPase subunit beta-1 [K01540]
- ATP1B3 (104674060): sodium/potassium-transporting ATPase subunit beta-3 isoform X1 [K01540]
- PIK3R3 (104662124): phosphatidylinositol 3-kinase regulatory subunit gamma [K02649]
- PIK3R1 (104675620): phosphatidylinositol 3-kinase regulatory subunit alpha isoform X1 [K02649]
- PIK3R2 (104680672): phosphatidylinositol 3-kinase regulatory subunit beta [K02649]
- AKT3 (104654186): RAC-gamma serine/threonine-protein kinase isoform X1 [K04456; EC 2.7.11.1]
- AKT1 (104673041): RAC-alpha serine/threonine-protein kinase [K04456; EC 2.7.11.1]
- AKT2 (104676121): RAC-beta serine/threonine-protein kinase isoform X1 [K04456; EC 2.7.11.1]
- 115893905: RAC-gamma serine/threonine-protein kinase isoform X1 [K04456; EC 2.7.11.1]
- TAS1R2 (104679840): taste receptor type 1 member 2 [K04625]
- TAS1R3 (104673322): taste receptor type 1 member 3 isoform X1 [K04626]
- CACNA1D (104672388): voltage-dependent L-type calcium channel subunit alpha-1D isoform X1 [K04851]
- PLCB4 (104655777): 1-phosphatidylinositol 4,5-bisphosphate phosphodiesterase beta-4 isoform X1 [K05858; EC 3.1.4.11]
- PLCB2 (104659669): 1-phosphatidylinositol 4,5-bisphosphate phosphodiesterase beta-2 isoform X1 [K05858; EC 3.1.4.11]
- PLCB1 (104668296): 1-phosphatidylinositol 4,5-bisphosphate phosphodiesterase beta-1 isoform X1 [K05858; EC 3.1.4.11]
- PLCB3 (104673127): 1-phosphatidylinositol 4,5-bisphosphate phosphodiesterase beta-3 [K05858; EC 3.1.4.11]
- SLC2A2 (104660535): solute carrier family 2, facilitated glucose transporter member 2 isoform X1 [K07593]
- SLC2A5 (104663059): MFS transporter, SP family, solute carrier family 2 (facilitated glucose/fructose transporter), member 5 [K08143]
- SLC37A4 (104657201): MFS transporter, OPA family, solute carrier family 37 (glycerol-6-phosphate transporter), member 4 [K08171]
- MGAM2 (104655094): putative maltase-glucoamylase-like protein FLJ16351 [K12047; EC 3.2.1.20, 3.2.1.3]
- MGAM (104659721): maltase-glucoamylase, intestinal isoform X1 [K12047; EC 3.2.1.20, 3.2.1.3]
- SLC5A1 (104660367): LOW QUALITY PROTEIN: sodium/glucose cotransporter 1 [K14158]
- 115892829: LOW QUALITY PROTEIN: sodium/glucose cotransporter 1-like [K14158]
- PRKCB (104665907): protein kinase C beta type isoform X1 [K19662; EC 2.7.11.13]
- GNAT3 (104680203): guanine nucleotide-binding protein G(t) subunit alpha-3 [K19729]
